Organism: Capsella grandiflora
Source: CgrandifloraCyc enzyme list, placed on PMN pathways by enzyme name (computationally predicted pathway/genome database)

Reactions in order:
1. coenzyme A + oxalate + ATP => oxalyl-CoA + diphosphate + AMP (EC 6.2.1.8)
   enzyme: oxalate--CoA ligase, encoded by Cagra.0645s0002
2. H+ + oxalyl-CoA => CO2 + formyl-CoA (EC 4.1.1.8)
   enzyme: oxalyl-CoA decarboxylase, encoded by Cagra.6170s0007
3. H2O + formyl-CoA => H+ + formate + coenzyme A (EC 3.1.2.10)
   no enzyme is linked to this step in the database
4. formate + NAD+ => CO2 + NADH (EC 1.17.1.9)
   enzyme: formate dehydrogenase, encoded by Cagra.3166s0081, Cagra.5346s0001

Genes (4): Cagra.0645s0002, Cagra.6170s0007, Cagra.3166s0081, Cagra.5346s0001

Pathway name: oxalate degradation VI

Identifier: PWY-7985
Pathway class: Oxalate Degradation
Evidence in the reference record: computational

Summary (from the reference record of this pathway):
Oxalate is the most oxidized two-carbon compound. It is made in high concentrations by some plants and fungi and can reach high micromolar concentrations in soil. Oxalate is toxic to mammals but is metabolized by many bacteria and plants by various pathways. In high concentrations, it causes death in humans and animals because of its corrosive effects, while smaller amounts can cause various pathological disorders, including hyperoxaluria, calcium oxalate stones, pyridoxine deficiency, and even renal failure. In oxalate-accumulating plants, calcium oxalate crystal accumulation occurs in specialized idioblast cells. The crystals are thought to deter herbivore feeding [PMID 16514014] and may also serve a role in regulating free calcium levels [PMID 15862089]. EC 6.2.1.8, oxalate—CoA ligase, the key enzyme in this pathway, was originally reported from extracts of seeds from peas [PMID 13705596, 16655888] and eventually also from lupin, pumpkin and wheat germ [PMID 4288975]. The AAE3 gene that encodes the enzyme in Arabidopsis thaliana was discovered many years later. Assays with several carboxylic and fatty acids yielded very low activity, indicating that the enzyme is highly specific for oxalate. Two mutant strains were shown to have three-fold higher levels of oxalate compared with the wild type and to have reduced and delayed germination, indicating that the enzyme is required in Arabidopsis for oxalate degradation [PMID 22447686]. Studies of the orthologous enzyme from yeast suggested that the enzyme catalyzes the first step in an oxalate degradation pathway. Since no other oxalate degrading enzymes such as EC 4.1.1.2, oxalate decarboxylase, or EC 1.2.3.4, oxalate oxidase, have been found in yeast, the AAE3-dependent pathway of oxalate degradation may be the sole pathway of degrading oxalate to CO2 in yeast [PMID 24291261].
